MapMan bin: Cellular respiration > oxidative phosphorylation > NADH dehydrogenase complex
Species: Helianthus annuus
Database: MapMan bin assignment (PLAZA 5.0)
Identifier: 2.4.1
Parent bin: Cellular respiration > oxidative phosphorylation
Child terms with annotated genes: Cellular respiration > oxidative phosphorylation > NADH dehydrogenase complex > module N (electron input) (7); Cellular respiration > oxidative phosphorylation > NADH dehydrogenase complex > module Q (electron output) (9); Cellular respiration > oxidative phosphorylation > NADH dehydrogenase complex > module P (proton translocation) (14); Cellular respiration > oxidative phosphorylation > NADH dehydrogenase complex > non-core modules (55); Cellular respiration > oxidative phosphorylation > NADH dehydrogenase complex > assembly (1)

Cellular respiration > oxidative phosphorylation > NADH dehydrogenase complex > module N (electron input) (7):
HanXRQChr15g0486841, HanXRQChr15g0467021, HanXRQChr14g0444641, HanXRQChr09g0255191, HanXRQChr15g0475281, HanXRQChr01g0006871, HanXRQChr07g0191741

Cellular respiration > oxidative phosphorylation > NADH dehydrogenase complex > module Q (electron output) (9):
HanXRQChr15g0486481, HanXRQChr13g0410711, HanXRQChr02g0035261, HanXRQChr00c0055g0571471, HanXRQChr16g0505671, HanXRQChr05g0152721, HanXRQChr12g0358671, HanXRQChr03g0079051, HanXRQMTg0579651

Cellular respiration > oxidative phosphorylation > NADH dehydrogenase complex > module P (proton translocation) (14):
HanXRQChr02g0049481 HanXRQChr09g0237761 HanXRQChr07g0188981 HanXRQMTg0579361 HanXRQChr16g0504421 HanXRQChr01g0013411 HanXRQChr05g0138851 HanXRQChr15g0488691 HanXRQMTg0579141 HanXRQChr00c0055g0571461 HanXRQMTg0579471 HanXRQMTg0579201 HanXRQChr00c0234g0572741 HanXRQMTg0579641

Cellular respiration > oxidative phosphorylation > NADH dehydrogenase complex > non-core modules (55):
- HanXRQChr10g0292781
- HanXRQChr09g0257861
- HanXRQChr03g0079731
- HanXRQChr13g0388231
- HanXRQChr13g0410171
- HanXRQChr11g0323111
- HanXRQChr12g0372221
- HanXRQChr09g0243241
- HanXRQChr01g0014941
- HanXRQChr16g0498051
- HanXRQChr08g0213481
- HanXRQChr17g0554651
- HanXRQChr14g0434271
- HanXRQChr14g0439061
- HanXRQChr15g0482281
- HanXRQChr05g0134241
- HanXRQChr08g0223921
- HanXRQChr12g0365891
- HanXRQChr17g0555751
- HanXRQChr03g0088421
- HanXRQChr03g0080011
- HanXRQChr16g0521331
- HanXRQChr10g0285581
- HanXRQChr12g0381881
- HanXRQChr06g0183261
- HanXRQChr11g0343801
- HanXRQChr11g0341771
- HanXRQChr10g0304961
- HanXRQChr09g0263651
- HanXRQChr17g0544121
- HanXRQChr13g0391011
- HanXRQChr03g0064531
- HanXRQChr16g0501531
- HanXRQChr05g0152631
- HanXRQChr17g0538761
- HanXRQChr10g0294281
- HanXRQChr15g0494991
- HanXRQChr15g0494181
- HanXRQChr06g0173941
- HanXRQChr08g0228171
- HanXRQChr11g0324151
- HanXRQChr15g0494981
- HanXRQChr03g0093001
- HanXRQChr15g0478311
- HanXRQChr16g0517341
- HanXRQChr08g0226081
- HanXRQChr13g0397481
- HanXRQChr13g0423241
- HanXRQChr08g0209231
- HanXRQChr17g0564261
- HanXRQChr12g0366921
- HanXRQChr16g0530641
- HanXRQChr02g0054711
- HanXRQChr13g0396371
- HanXRQChr09g0269011

Cellular respiration > oxidative phosphorylation > NADH dehydrogenase complex > assembly (1):
- HanXRQChr14g0429471
